Organism: Collinsella aerofaciens ATCC 25986. Proteins placed by automatic annotation (unreviewed entries).

Sub-pathway: D-fructose 6-phosphate from N-acetylneuraminate
Step 3 of 5: N-acylglucosamine-6-phosphate 2-epimerase (EC 5.1.3.9). Genes: GXM19_00290 (A4ECN8)
  an N-acyl-D-glucosamine 6-phosphate = an N-acyl-D-mannosamine 6-phosphate [RHEA:23932]
Step 5 of 5: glucosamine-6-phosphate deaminase (EC 3.5.99.6). Genes: nagB (GXM19_09830, A4E8K7)
  alpha-D-glucosamine 6-phosphate + H2O = beta-D-fructose 6-phosphate + NH4(+) [RHEA:12172]

Pathway: N-acetylneuraminate degradation (amino-sugar metabolism) in Collinsella aerofaciens ATCC 25986.
